fatty acid beta degradation pathway
Rattus rattus, Rat Genome Database Pathway Ontology annotations

Fatty acid degradation via beta oxidation, the most common fatty acid degradation pathway, occurs in four reactions resulting in the formation of acetyl-CoA and a fatty acyl-CoA two carbon shorter than the one that began the cycle. Acetyl-CoA can undergo further oxidation via the Krebs cycle or can be converted to ketone bodies.

Identifier: PW:0000738
Parent terms: is a fatty acid degradation pathway
Evidence codes: ISO sequence orthology

Genes annotated directly (27):
- Acaa2 (acetyl-CoA acyltransferase 2): ISO from SMPDB; ISO PMID:11879205
- Acad9 (acyl-CoA dehydrogenase family member 9): ISO PMID:14728676
- Acadl (acyl-CoA dehydrogenase long chain): ISO from SMPDB; ISO PMID:14728676; ISO PMID:3968063
- Acadm (acyl-CoA dehydrogenase medium chain): ISO from SMPDB; ISO PMID:14728676; ISO PMID:3968063
- Acads (acyl-CoA dehydrogenase short chain): ISO from SMPDB; ISO PMID:14728676; ISO PMID:3968063
- Acadvl (acyl-CoA dehydrogenase very long chain): ISO PMID:14728676; ISO PMID:15850553
- Acsl1 (acyl-CoA synthetase long chain family member 1): ISO from SMPDB; ISO PMID:17762044
- Acsl3 (acyl-CoA synthetase long chain family member 3): ISO PMID:17762044
- Acsl4 (acyl-CoA synthetase long chain family member 4): ISO PMID:17762044
- Acsl5 (acyl-CoA synthetase long chain family member 5): ISO PMID:17762044
- Acsl6 (acyl-CoA synthetase long chain family member 6): ISO PMID:17762044
- Acsm2b (acyl-CoA synthetase medium chain family member 2B): ISO PMID:17762044
- Acsm3 (acyl-CoA synthetase medium chain family member 3): ISO PMID:17762044
- Acsm4 (acyl-CoA synthetase medium chain family member 4): ISO PMID:17762044
- Acss1 (acyl-CoA synthetase short chain family member 1): ISO PMID:17762044
- Acss2 (acyl-CoA synthetase short chain family member 2): ISO PMID:17762044
- Cpt1a (carnitine palmitoyltransferase 1A): ISO from SMPDB; ISO PMID:19430727
- Cpt1b (carnitine palmitoyltransferase 1B): ISO PMID:19430727
- Cpt2 (carnitine palmitoyltransferase 2): ISO from SMPDB; ISO PMID:19430727
- Echs1 (enoyl-CoA hydratase, short chain 1): ISO from SMPDB; ISO PMID:12379132
- Etfa (electron transfer flavoprotein subunit alpha): ISO PMID:14728676
- Etfb (electron transfer flavoprotein subunit beta): ISO PMID:14728676
- Etfdh (electron transfer flavoprotein dehydrogenase): ISO PMID:14728676
- Hadh (hydroxyacyl-CoA dehydrogenase): ISO from SMPDB; ISO PMID:17491019
- Hadha (hydroxyacyl-CoA dehydrogenase trifunctional multienzyme complex subunit alpha): ISO from SMPDB; ISO PMID:10816122
- Hadhb (hydroxyacyl-CoA dehydrogenase trifunctional multienzyme complex subunit beta): ISO from SMPDB; ISO PMID:10816122
- Slc25a20 (solute carrier family 25 member 20): ISO from SMPDB; ISO PMID:19430727

Genes annotated directly: ISO from SMPDB (11):
Abcd1, Abcd2, Acat1, Acsm1, Acss3, Crat, Crot, Hsd17b10, Pex11g, Pex13, Pex14
